EMBL GEMs Lactobacillus diolivorans DSM 14421: Amino acids and related molecules
Organism: Lactobacillus diolivorans DSM 14421
12 reactions and 12 genes.
The model file names no subsystems; reactions are grouped by the subsystem or pathway that their identifiers have in BiGG, VMH, KEGG or MetaCyc, so a group may be only a fragment of its pathway.

- Acetyl-CoA + H2O + 2,3,4,5-Tetrahydrodipicolinate → CoA + N Acetyl L 2 amino 6 oxopimelate in the cytosol. Tetrahydrodipicolinate acetyltransferase (EC 2.3.1.-, 2.3.1.89), encoded by WP_057866011.1.
- L-Glutamate + N Acetyl L 2 amino 6 oxopimelate → 2-Oxoglutarate + N6 Acetyl LL 2 6 diaminopimelate in the cytosol. Acetyl L L diaminopimelate aminotransferase, encoded by ACZYQ1_RS01935.
- H2O + N6 Acetyl LL 2 6 diaminopimelate ⇌ LL-2,6-Diaminoheptanedioate + Acetate in the cytosol. N6 acetyl LL 2 6 diaminoheptanedioate amidohydrolase, encoded by WP_057866012.1.
- L-Glutamine + 5-[(5-phospho-1-deoxyribulos-1-ylamino)methylideneamino]-1-(5-phosphoribosyl)imidazole-4-carboxamide → 5-Amino-1-(5-Phospho-D-ribosyl)imidazole-4-carboxamide + D-erythro-1-(Imidazol-4-yl)glycerol 3-phosphate + L-Glutamate + 2 H+ in the cytosol. Imidazole glycerol 3 phosphate synthase (EC 2.4.2.-, 4.1.3.-, 4.3.2.), encoded by WP_057864588.1.
- D-erythro-1-(Imidazol-4-yl)glycerol 3-phosphate + H+ → H2O + 3-(Imidazol-4-yl)-2-oxopropyl phosphate in the cytosol. Imidazoleglycerol phosphate dehydratase (EC 4.2.1.19), encoded by hisB.
- L-Glutamate + 3-(Imidazol-4-yl)-2-oxopropyl phosphate → 2-Oxoglutarate + H+ + L-Histidinol phosphate in the cytosol. Histidinol phosphate transaminase (EC 2.6.1.9), encoded by WP_057864586.1 or hisC.
- N2-Acetyl-L-ornithine + L-Glutamate ⇌ N-Acetyl-L-glutamate + L Ornithine in the cytosol. Ornithine transacetylase (EC 2.3.1.35), encoded by WP_057864783.1.
- H+ + H2O + 1-(5-Phosphoribosyl)-AMP → 1-(5-Phosphoribosyl)-5-[(5-phosphoribosylamino)methylideneamino]imidazole-4-carboxamide in the cytosol. Phosphoribosyl AMP cyclohydrolase (EC 3.5.4.19), encoded by hisI.
- O-Succinyl-L-homoserine + Methanethiol → H+ + L-Methionine + Succinate in the cytosol. O succinylhomoserine lyase  methanethiol (EC 4.2.99.9), encoded by ACZYQ1_RS09765.
- Hydrogen peroxide + L-Methionine → H2O + L Methionine S oxide in the cytosol. L methionine S oxide reductase  H2O2, encoded by WP_057865625.1.
- Reduced thioredoxin + L Methionine S oxide → H2O + L-Methionine + Oxidized thioredoxin in the cytosol. L methionine S oxide reductase  trdrd (EC 1.8.4.13, 1.8.4.14), encoded by WP_057865625.1.
- L-Cysteine + H2O → H+ + Hydrogen sulfide + Ammonium + Pyruvate in the cytosol. Tryptophanase  L cysteine (EC 4.4.1.1, 4.4.1.28, 4.4.1.8), encoded by WP_057865179.1.

Genes: WP_057866012.1, WP_057866011.1, ACZYQ1_RS01935, WP_057864586.1, hisC, WP_057864588.1, hisB, WP_057865625.1, WP_057864783.1, hisI, ACZYQ1_RS09765, WP_057865179.1